Clusters of the STRING functional association network
Organism: Fusobacterium nucleatum subsp. nucleatum ATCC 25586
Each line gives the genes, then the name.

FN0715, FN0716, FN0717, FN0718, FN0719, efp -> Mixed, incl. MORN repeat, and Pseudouridine synthase, RsuA/RluB/E/F
rpsI, rpsP, rpsG, rpsL, rpsJ, rpsF, rpsO -> Small ribosomal subunit
asnS, der, FN0708, FN0747, FN0748, FN0749, FN0750, FN0752, gatB, gatA, gatC, FN0756, FN0757, FN0759, FN0760, smc, cmk -> Mixed, incl. Chromosome segregation, and glutaminyl-tRNA synthase (glutamine-hydrolyzing) activity
asnS, FN0747, FN0748, FN0749, FN0750, FN0752, gatB, gatA, gatC, FN0759, FN0760 -> Mixed, incl. glutaminyl-tRNA synthase (glutamine-hydrolyzing) activity, and Serine aminopeptidase, S33
asnS, gatB, gatA, gatC, FN0759, FN0760 -> glutaminyl-tRNA synthase (glutamine-hydrolyzing) activity, and NADH pyrophosphatase activity
der, FN0708, FN0756, FN0757, smc, cmk -> Chromosome segregation, and Pseudouridine synthase, RsuA/RluB/E/F
recR, FN0918, FN0919, htpX, FN0921, FN0922, FN0924, FN0925, FN0926, FN1478, FN1479, FN1480, FN1482, FN1484, FN1485, FN1486, FN1487, folD, fmt, nrdR, recO, FN1493, FN1494 -> Mostly uncharacterized, incl. RelA/SpoT, and Bacterial nucleoid
recR, FN1478, FN1479, FN1480, FN1484, FN1485, FN1486, FN1487, folD, fmt, nrdR, recO, FN1493, FN1494 -> Mixed, incl. Bacterial nucleoid, and CBS domain
FN1487, folD, fmt, nrdR, FN1493, FN1494 -> Mixed, incl. ACT domain, and Formyl transferase
FN1478, FN1479, FN1480, FN1484, FN1485, FN1486 -> Mixed, incl. CBS domain, and Tetratricopeptide repeat 1
FN0918, FN0919, htpX, FN0921, FN0922 -> Mixed, incl. Phosphotransferase enzyme family, and Metalloprotease
FN0044, FN0045, aroQ, aroK, aroB, FN0927, FN0928, FN0929, FN0931, FN0932, aroA, aroC, FN1560, FN1561, FN1562, FN1563, FN1720, FN1721, rsmG, mnmG2, FN1724, FN1725, FN1726, FN1727, pcp, FN1729, FN1730, FN1731, FN1732, atpD-2, atpB-2, FN1735, FN1736, atpF-2, FN1738, atpE-2, FN1740, FN1741, FN1742 -> Mixed, incl. ATPase-coupled ion transmembrane transporter activity, and Aromatic amino acid family biosynthetic process
FN1720, FN1721, rsmG, mnmG2, FN1724, FN1725, FN1726, FN1727, pcp, FN1729, FN1730, FN1731, FN1732, atpD-2, atpB-2, FN1735, FN1736, atpF-2, FN1738, atpE-2, FN1740, FN1741, FN1742 -> Mixed, incl. ATPase-coupled ion transmembrane transporter activity, and Potassium ion transport
rsmG, mnmG2, FN1724, FN1725, FN1726, FN1727, pcp, FN1729, FN1730, FN1731 -> Mixed, incl. Potassium ion transport, and Tryptophan biosynthetic process
rsmG, mnmG2, FN1724, FN1725, FN1727 -> Potassium ion transport, and GidA associated domain 3
atpD-2, atpB-2, atpF-2, FN1738, atpE-2, FN1740, FN1741 -> Proton-transporting V-type ATPase complex, and ATP synthase subunit C
rplC, rplL, rplJ, rplA, rplK -> Large ribosomal subunit rRNA binding, and Translation regulation
FN0044, FN0045, aroQ, aroK, aroB, FN0927, FN0928, FN0929, FN0931, FN0932, aroA, aroC -> Chorismate metabolic process, and tRNA threonylcarbamoyladenosine modification
FN0044, FN0045, aroQ, aroK, aroB, aroA, aroC -> Chorismate metabolic process
FN0927, FN0928, FN0929, FN0931, FN0932 -> tRNA threonylcarbamoyladenosine modification, and NUDIX domain
FN0042, glmM, FN0369, FN0370, FN0371, alr, glmS, FN0477, lgt, FN0490, FN0491, FN0492, FN0493, FN0496, FN0497, FN0525, FN0580, FN0758, rodA, FN1133, FN1141, FN1142, nagB, FN1155, FN1200, FN1201, rsmI, FN1205, FN1206, FN1207, FN1209, rnj, FN1211, FN1212, FN1213, FN1214, FN1215, FN1216, FN1218, FN1219, murE, ftsZ, ftsA, FN1453, ddl, murB, murC, murG, murD, mraY, FN1460, murF, FN1496, FN1577 -> Mixed, incl. Cell wall organization or biogenesis, and Cell division site
FN0042, glmM, FN0369, FN0370, FN0371, alr, glmS, FN0477, lgt, FN0490, FN0491, FN0492, FN0493, FN0496, FN0497, FN0525, FN0580, FN0758, rodA, FN1133, FN1141, FN1142, nagB, FN1155, FN1211, murE, ftsZ, ftsA, FN1453, ddl, murB, murC, murG, murD, mraY, FN1460, murF, FN1496, FN1577 -> Mixed, incl. Peptidoglycan biosynthesis, and Amino sugar metabolic process
FN0042, alr, FN0477, lgt, FN0490, FN0491, FN0492, FN0493, FN0496, FN0497, FN0525, FN0580, FN0758, rodA, FN1155, FN1211, murE, ftsZ, ftsA, FN1453, ddl, murB, murC, murG, murD, mraY, FN1460, murF, FN1496, FN1577 -> Mixed, incl. Peptidoglycan biosynthesis, and Cell division site
FN0042, FN0758, rodA, FN1155, FN1211, murE, ftsZ, ftsA, FN1453, ddl, murB, murC, murG, murD, mraY, murF, FN1496, FN1577 -> Regulation of cell shape, and Reproduction
FN0042, FN1155, murE, ftsZ, ftsA, FN1453, ddl, murB, murC, murG, murD, mraY, murF -> Peptidoglycan biosynthesis, and Reproduction
ddl, murB, murC, murG, murD, mraY -> Cell shape
FN0758, rodA, FN1211, FN1496, FN1577 -> Cell shape determining protein MreB, and Cell cycle protein
alr, lgt, FN0490, FN0491, FN0492, FN0493 -> Mixed, incl. Alanine racemase, and WYL domain
rplS, rplU, rpmA, rpsR, rplI -> Cytosolic large ribosomal subunit, and Small ribosomal subunit rRNA binding
glmM, glmS, FN1133, FN1141, FN1142, nagB -> Amino sugar metabolic process, and ELP3/YhcC
FN1201, rsmI, FN1205, FN1206, FN1207, FN1209, rnj, FN1212, FN1213, FN1214, FN1215, FN1216 -> Mixed, incl. rRNA processing, and PDZ domain
FN1212, FN1213, FN1214, FN1215, FN1216 -> Mixed, incl. tRNA methylthiolation, and rRNA (uridine) methyltransferase activity
FN0258, FN0259, FN0260, FN0263, FN0264, FN0265, FN0266, FN0268, FN0269, era, ybeY, FN1253, FN1449, FN1526 -> Mixed, incl. Ribosome biogenesis, and Autotransporter beta-domain
FN0265, FN0266, FN0268, FN0269, era, ybeY -> Mixed, incl. Ribosome biogenesis, and Peptidase M23
FN0109, serS, FN0111, FN0112, FN0117, FN0805, FN0806 -> Mixed, incl. Sporulation, and Armadillo-type fold
FN0340, FN0341, FN0342, FN0343, FN0344, FN0345, FN0346, psd, dtd, FN0350, FN0351, FN0352, FN0354, FN0923, FN0991, FN1305, FN1306, FN1307, FN1308, FN1309, acpS, FN1343, FN1344, FN1709, FN1924, FN1925, FN1926, FN1927, FN1928, FN1930, FN1931, coaE, FN1933, FN1934 -> Mixed, incl. Glycerophospholipid metabolism, and Arsenite transport
psd, FN0923, FN0991, FN1305, FN1306, FN1307, FN1308, FN1309, acpS, FN1343, FN1344, FN1709, FN1924, FN1925, FN1926, FN1927, FN1928, FN1930, FN1931, coaE, FN1933, FN1934 -> Mixed, incl. Glycerophospholipid metabolism, and Arsenite transport
acpS, FN1343, FN1344, FN1924, FN1925, FN1926, FN1927, FN1928, FN1931, coaE, FN1933, FN1934 -> Mixed, incl. Arsenite transport, and Pantothenate and CoA biosynthesis
FN1924, FN1925, FN1926, FN1927, FN1928, FN1931, FN1933 -> Mixed, incl. Arsenite transport, and DhaL domain
rpmE, rpmF, rpmB, rpsT, rpmG -> L28p-like, and Zinc-binding ribosomal protein
